A KEGG organism pathway
Organism: Lentibacter algarum (Prokaryotes > Bacteria > Alphaproteobacteria > Lentibacter)
Derived from the reference map by orthology, which does not show that the pathway is active here.

Reactions:
* L-Glutamate => L-Glutamyl 5-phosphate. ATP + L-Glutamate <=> ADP + L-Glutamyl 5-phosphate (R00239, EC 2.7.2.11). Catalysed by glutamate 5-kinase: proB (LentiSH36_01300).
* L-Glutamyl 5-phosphate => L-Glutamate 5-semialdehyde. L-Glutamate 5-semialdehyde + Orthophosphate + NADP+ <=> L-Glutamyl 5-phosphate + NADPH + H+ (R03313, EC 1.2.1.41). Catalysed by glutamate-5-semialdehyde dehydrogenase: proA (LentiSH36_01299).

This pathway is Carbapenem biosynthesis - Lentibacter algarum.
KEGG pathway lalg00332
Class: Metabolism > Biosynthesis of other secondary metabolites
